CDP-diacylglycerol biosynthesis in Hypholoma sublateritium FD-334 SS-4

Class: Phospholipid metabolism. Proteins placed by automatic annotation (unreviewed entries).

Sub-pathway: CDP-diacylglycerol from sn-glycerol 3-phosphate
Step 3 of 3: phosphatidate cytidylyltransferase (EC 2.7.7.41). Genes: HYPSUDRAFT_143109 (A0A0D2KZI0)
  a 1,2-diacyl-sn-glycero-3-phosphate + CTP + H(+) = a CDP-1,2-diacyl-sn-glycerol + diphosphate [RHEA:16229]

Not placed at a step:
Other members. Genes: HYPSUDRAFT_42297 (A0A0D2L350)
